One subsystem of 2490856.3 (emmamglass/ProbioticsAndWomensHealth), a genome-scale metabolic model of Paenibacillus oralis: 20 reactions and 31 genes.
The model file names no subsystems; reactions are grouped by the subsystem or pathway that their identifiers have in BiGG, VMH, KEGG or MetaCyc, so a group may be only a fragment of its pathway.
Gene identifiers with a prefix, such as fpla:A4U99_01790, appear to be sequence matches in KEGG and can belong to other species.

1. Shikimate 5-Dehydrogenase, EC 1.1.1.25, 1.1.1.282
   Shikimate + NADP ⇌ 3-Dehydroshikimate + NADPH + H+  (cytosol)
   Genes: fpla:A4U99_01790 or plut:EI981_07715 or puv:PUV_21100 or cap:CLDAP_13020

2. 3-DEHYDROQUINATE-DEHYDRATASE-RXN, EC 4.2.1.10
   5-Dehydroquinate ⇌ H2O + 3-Dehydroshikimate  (cytosol)
   Genes: plut:EI981_09795 or puv:PUV_21100

3. 3-Dehydroshikimate hydro-lyase, EC 4.2.1.118
   3-Dehydroshikimate → Protocatechuate + H2O  (cytosol)
   Genes: plen:EIM92_17165

4. L-Arogenate hydro-lyase (decarboxylating), EC 4.2.1.51, 4.2.1.91
   Pretyrosine + H+ → H2O + CO2 + L-Phenylalanine  (cytosol)
   Genes: yro:CH64_3411 or lne:FZC33_18180 or ipo:Ilyop_1568 or anx:ACH33_05130 or plen:EIM92_10310 or amim:MIM_c06300

5. ATP:shikimate 3-phosphotransferase, EC 2.7.1.71
   ATP + Shikimate ⇌ ADP + H+ + 3-phosphoshikimate  (cytosol)
   Genes: plut:EI981_09085

6. 3-Phosphoshikimate 1-Carboxyvinyltransferase, EC 2.5.1.19
   Phosphoenolpyruvate + 3-phosphoshikimate → Phosphate + 5-O--1-Carboxyvinyl-3-phosphoshikimate  (cytosol)
   Genes: elt:FGE20_03965 or plen:EIM92_12975

7. Chorismate Synthase, EC 4.2.3.5
   5-O--1-Carboxyvinyl-3-phosphoshikimate → Phosphate + Chorismate  (cytosol)
   Genes: plut:EI981_10355

8. ANS, EC 4.1.3.27
   L-Glutamine + Chorismate → Pyruvate + L-Glutamate + H+ + Anthranilate  (cytosol)
   Genes: bba:Bd0234 or plut:EI981_10370

9. ANPRT, EC 2.4.2.18
   Anthranilate + PRPP → PPi + H+ + N-5-phosphoribosyl-anthranilate  (cytosol)
   Genes: daa:AKL17_1428 or plut:EI981_10375 or pbj:VN24_17435

10. Pra Isomerase, EC 5.3.1.24
   N-5-phosphoribosyl-anthranilate ⇌ 1-(2-carboxyphenylamino)-1-deoxyribulose 5-phosphate  (cytosol)
   Genes: plut:EI981_10385

11. 1-(2-Carboxyphenylamino)-1-deoxy-D-ribulose-5-phosphate, EC 4.1.1.48
   1-(2-carboxyphenylamino)-1-deoxyribulose 5-phosphate + H+ → Indoleglycerol phosphate + H2O + CO2  (cytosol)
   Genes: plen:EIM92_14280

12. (1S,2R)-1-C-(Indol-3-Yl)Glycerol 3-Phosphate D-Glyceraldehyde-3-Phosphate-Lyase, EC 4.1.2.8, 4.2.1.20
   Indoleglycerol phosphate ⇌ indol + Glyceraldehyde3-phosphate  (cytosol)
   Genes: plen:EIM92_14295

13. L-Serine hydro-lyase (adding indoleglycerol-phosphate), EC 4.2.1.122, 4.2.1.20
   L-Serine + indol → L-Tryptophan + H2O  (cytosol)
   Genes: plen:EIM92_14295

14. Chorismate Pyruvate-Lyase (Amino-Accepting; Anthranilate-Forming), EC 4.1.3.27
   NH3 + Chorismate → H2O + Pyruvate + H+ + Anthranilate  (cytosol)
   Genes: bba:Bd0234 or plut:EI981_10370

15. Chorismate Mutase, EC 5.4.99.5
   Chorismate → Prephenate  (cytosol)
   Genes: plen:EIM92_14265 or plut:EI981_23025 or plut:EI981_18165

16. Prephenate Dehydrogenase, EC 1.3.1.12
   Prephenate + NAD → NADH + CO2 + p-hydroxyphenylpyruvate  (cytosol)
   Genes: plen:EIM92_14305

17. Prephenate Dehydratase, EC 4.2.1.51, 4.2.1.91
   H+ + Prephenate → H2O + CO2 + Phenylpyruvate  (cytosol)
   Genes: yro:CH64_3411 or lne:FZC33_18180 or ipo:Ilyop_1568 or anx:ACH33_05130 or plen:EIM92_10310 or amim:MIM_c06300

18. L-arogenate:2-oxoglutarate aminotransferase, EC 2.6.1.57, 2.6.1.78
   Oxaloacetate + Pretyrosine ⇌ L-Aspartate + Prephenate  (cytosol)
   Genes: mdv:C5Q96_00430

19. Dahpsyn-Rxn.N, EC 2.5.1.54, 4.1.2.15
   H2O + Phosphoenolpyruvate + D-Erythrose4-phosphate → Phosphate + DAHP  (cytosol)
   Genes: plut:EI981_20880 or plut:EI981_18165

20. 3-Dehydroquinate-Synthase-Rxn.D, EC 4.2.3.4
   DAHP → 5-Dehydroquinate + Phosphate  (cytosol)
   Genes: plen:EIM92_14260

Subsystem: Phenylalanine, tyrosine and tryptophan biosynthesis